# RNA processing > organelle machinery > RNA modification > C-to-U RNA editing > PPR-type RNA editing factor activities > RNA editing factor (MEF3)

Organism: Magnolia biondii
Source: MapMan bin assignment (PLAZA 5.0)

Genes assigned to this bin (1):
- MBI17_g17507_MAGBIO

Identifier: 16.11.3.3.4.4
Parent bin: RNA processing > organelle machinery > RNA modification > C-to-U RNA editing > PPR-type RNA editing factor activities
